# Lysine biosynthesis - Hirschia baltica
KEGG pathway hba00300
Organism: Hirschia baltica (Prokaryotes > Bacteria > Alphaproteobacteria > Hirschia)
Derived from the reference map by orthology, which does not show that the pathway is active here.
Class: Metabolism > Amino acid metabolism

## Lysine biosynthesis, succinyl-DAP pathway, aspartate => lysine (module M00016, partly present)
1) L-Aspartate => 4-Phospho-L-aspartate. ATP + L-Aspartate <=> ADP + 4-Phospho-L-aspartate (R00480, EC 2.7.2.4). Catalysed by aspartate kinase: Hbal_0805.
2) 4-Phospho-L-aspartate => L-Aspartate 4-semialdehyde. L-Aspartate 4-semialdehyde + Orthophosphate + NADP+ <=> 4-Phospho-L-aspartate + NADPH + H+ (R02291, EC 1.2.1.11). Catalysed by aspartate-semialdehyde dehydrogenase: Hbal_0263.
3) L-Aspartate 4-semialdehyde => (2S,4S)-4-Hydroxy-2,3,4,5-tetrahydrodipicolinate. L-Aspartate 4-semialdehyde + Pyruvate <=> (2S,4S)-4-Hydroxy-2,3,4,5-tetrahydrodipicolinate + H2O (R10147, EC 4.3.3.7). Catalysed by 4-hydroxy-tetrahydrodipicolinate synthase: Hbal_1744.
4) (2S,4S)-4-Hydroxy-2,3,4,5-tetrahydrodipicolinate => 2,3,4,5-Tetrahydrodipicolinate. 2,3,4,5-Tetrahydrodipicolinate + NAD+ + H2O <=> (2S,4S)-4-Hydroxy-2,3,4,5-tetrahydrodipicolinate + NADH + H+ (R04198, EC 1.17.1.8). Catalysed by 4-hydroxy-tetrahydrodipicolinate reductase: Hbal_3124. Alternatively: 2,3,4,5-Tetrahydrodipicolinate + NADP+ + H2O <=> (2S,4S)-4-Hydroxy-2,3,4,5-tetrahydrodipicolinate + NADPH + H+ (R04199, EC 1.17.1.8). Catalysed by 4-hydroxy-tetrahydrodipicolinate reductase: Hbal_3124.
5) 2,3,4,5-Tetrahydrodipicolinate => N-Succinyl-2-L-amino-6-oxoheptanedioate. Succinyl-CoA + 2,3,4,5-Tetrahydrodipicolinate + H2O <=> CoA + N-Succinyl-2-L-amino-6-oxoheptanedioate (R04365, EC 2.3.1.117). Catalysed by 2,3,4,5-tetrahydropyridine-2,6-dicarboxylate N-succinyltransferase: Hbal_0872.
6) N-Succinyl-2-L-amino-6-oxoheptanedioate <=> N-Succinyl-LL-2,6-diaminoheptanedioate. N-Succinyl-LL-2,6-diaminoheptanedioate + 2-Oxoglutarate <=> N-Succinyl-2-L-amino-6-oxoheptanedioate + L-Glutamate (R04475, EC 2.6.1.17). Catalysed by acetylornithine/N-succinyldiaminopimelate aminotransferase: Hbal_0343, Hbal_1556.
7) N-Succinyl-LL-2,6-diaminoheptanedioate => LL-2,6-Diaminoheptanedioate. Reaction R02734. No gene is listed for this step.
8) LL-2,6-Diaminoheptanedioate <=> meso-2,6-Diaminoheptanedioate (R02735, EC 5.1.1.7). Catalysed by diaminopimelate epimerase: Hbal_0108.
9) meso-2,6-Diaminoheptanedioate => L-Lysine. meso-2,6-Diaminoheptanedioate <=> L-Lysine + CO2 (R00451, EC 4.1.1.20). Catalysed by diaminopimelate decarboxylase: Hbal_0237.

## Further reactions
- meso-2,6-Diaminoheptanedioate => UDP-N-acetylmuramoyl-L-alanyl-gamma-D-glutamyl-meso-2,6-diaminopimelate. ATP + UDP-N-acetylmuramoyl-L-alanyl-D-glutamate + meso-2,6-Diaminoheptanedioate <=> ADP + Orthophosphate + UDP-N-acetylmuramoyl-L-alanyl-gamma-D-glutamyl-meso-2,6-diaminopimelate (R02788, EC 6.3.2.13). Catalysed by UDP-N-acetylmuramoyl-L-alanyl-D-glutamate--2,6-diaminopimelate ligase: Hbal_0388.
- UDP-N-acetylmuramoyl-L-alanyl-gamma-D-glutamyl-meso-2,6-diaminopimelate => UDP-N-acetylmuramoyl-L-alanyl-D-glutamyl-6-carboxy-L-lysyl-D-alanyl-D-alanine. ATP + UDP-N-acetylmuramoyl-L-alanyl-gamma-D-glutamyl-meso-2,6-diaminopimelate + D-Alanyl-D-alanine <=> ADP + Orthophosphate + UDP-N-acetylmuramoyl-L-alanyl-D-glutamyl-6-carboxy-L-lysyl-D-alanyl-D-alanine (R04617, EC 6.3.2.10). Catalysed by UDP-N-acetylmuramoyl-tripeptide--D-alanyl-D-alanine ligase: Hbal_0389.
- L-Homoserine <=> L-Aspartate 4-semialdehyde. L-Homoserine + NAD+ <=> L-Aspartate 4-semialdehyde + NADH + H+ (R01773, EC 1.1.1.3). Catalysed by homoserine dehydrogenase: Hbal_1864.
- L-Homoserine <=> L-Aspartate 4-semialdehyde. L-Homoserine + NADP+ <=> L-Aspartate 4-semialdehyde + NADPH + H+ (R01775, EC 1.1.1.3). Catalysed by homoserine dehydrogenase: Hbal_1864.
